# Fatty acid degradation - Paraburkholderia hospita
KEGG pathway phs00071
Organism: Paraburkholderia hospita (Prokaryotes > Bacteria > Betaproteobacteria > Paraburkholderia)
Derived from the reference map by orthology, which does not show that the pathway is active here.
Class: Metabolism > Lipid metabolism

## beta-Oxidation (module M00087, complete in this genome)
Step 1: Palmitoyl-CoA => trans-Hexadec-2-enoyl-CoA. Palmitoyl-CoA + FAD <=> trans-Hexadec-2-enoyl-CoA + FADH2 (R01279, EC 1.3.8.7, 1.3.99.-). Catalysed by acyl-CoA dehydrogenase: C2L64_38450, C2L64_18745, C2L64_27865, C2L64_40690, C2L64_11340; acyl-CoA dehydrogenase: C2L64_09935.
Step 2: trans-Hexadec-2-enoyl-CoA <=> (S)-3-Hydroxyhexadecanoyl-CoA. (S)-3-Hydroxyhexadecanoyl-CoA <=> trans-Hexadec-2-enoyl-CoA + H2O (R04738, EC 4.2.1.17). Catalysed by enoyl-CoA hydratase: C2L64_16025, C2L64_51885.
Step 3: (S)-3-Hydroxyhexadecanoyl-CoA <=> 3-Oxopalmitoyl-CoA. (S)-3-Hydroxyhexadecanoyl-CoA + NAD+ <=> 3-Oxopalmitoyl-CoA + NADH + H+ (R04737, EC 1.1.1.35). Catalysed by 3-hydroxyacyl-CoA dehydrogenase: C2L64_41860, C2L64_44210, C2L64_02165, C2L64_08700.
Step 4: 3-Oxopalmitoyl-CoA <=> Tetradecanoyl-CoA + Acetyl-CoA. Tetradecanoyl-CoA + Acetyl-CoA <=> CoA + 3-Oxopalmitoyl-CoA (R03991, EC 2.3.1.16). Catalysed by acetyl-CoA acyltransferase: C2L64_02170.
Step 5: Tetradecanoyl-CoA => trans-Tetradec-2-enoyl-CoA. Tetradecanoyl-CoA + FAD <=> trans-Tetradec-2-enoyl-CoA + FADH2 (R03990, EC 1.3.8.7, 1.3.99.-). Catalysed by acyl-CoA dehydrogenase: C2L64_38450, C2L64_18745, C2L64_27865, C2L64_40690, C2L64_11340; acyl-CoA dehydrogenase: C2L64_09935.
Step 6: trans-Tetradec-2-enoyl-CoA <=> (S)-3-Hydroxytetradecanoyl-CoA. (S)-3-Hydroxytetradecanoyl-CoA <=> trans-Tetradec-2-enoyl-CoA + H2O (R04740, EC 4.2.1.17). Catalysed by enoyl-CoA hydratase: C2L64_16025, C2L64_51885.
Step 7: (S)-3-Hydroxytetradecanoyl-CoA <=> 3-Oxotetradecanoyl-CoA. (S)-3-Hydroxytetradecanoyl-CoA + NAD+ <=> 3-Oxotetradecanoyl-CoA + NADH (R04739, EC 1.1.1.35). Catalysed by 3-hydroxyacyl-CoA dehydrogenase: C2L64_41860, C2L64_44210, C2L64_02165, C2L64_08700.
Step 8: 3-Oxotetradecanoyl-CoA <=> Lauroyl-CoA + Acetyl-CoA. Lauroyl-CoA + Acetyl-CoA <=> CoA + 3-Oxotetradecanoyl-CoA (R03858, EC 2.3.1.16). Catalysed by acetyl-CoA acyltransferase: C2L64_02170.
Step 9: Lauroyl-CoA => 2-trans-Dodecenoyl-CoA. Lauroyl-CoA + FAD <=> 2-trans-Dodecenoyl-CoA + FADH2 (R03857, EC 1.3.8.7, 1.3.99.-). Catalysed by acyl-CoA dehydrogenase: C2L64_38450, C2L64_18745, C2L64_27865, C2L64_40690, C2L64_11340; acyl-CoA dehydrogenase: C2L64_09935.
Step 10: 2-trans-Dodecenoyl-CoA <=> (S)-3-Hydroxydodecanoyl-CoA. (S)-3-Hydroxydodecanoyl-CoA <=> 2-trans-Dodecenoyl-CoA + H2O (R04170, EC 4.2.1.17). Catalysed by enoyl-CoA hydratase: C2L64_16025, C2L64_51885.
Step 11: (S)-3-Hydroxydodecanoyl-CoA <=> 3-Oxododecanoyl-CoA. (S)-3-Hydroxydodecanoyl-CoA + NAD+ <=> 3-Oxododecanoyl-CoA + NADH + H+ (R04741, EC 1.1.1.35). Catalysed by 3-hydroxyacyl-CoA dehydrogenase: C2L64_41860, C2L64_44210, C2L64_02165, C2L64_08700.
Step 12: 3-Oxododecanoyl-CoA <=> Decanoyl-CoA + Acetyl-CoA. Decanoyl-CoA + Acetyl-CoA <=> CoA + 3-Oxododecanoyl-CoA (R04742, EC 2.3.1.16). Catalysed by acetyl-CoA acyltransferase: C2L64_02170.
Step 13: Decanoyl-CoA => trans-Dec-2-enoyl-CoA. Decanoyl-CoA + FAD <=> trans-Dec-2-enoyl-CoA + FADH2 (R04754, EC 1.3.8.7, 1.3.99.-). Catalysed by acyl-CoA dehydrogenase: C2L64_38450, C2L64_18745, C2L64_27865, C2L64_40690, C2L64_11340; acyl-CoA dehydrogenase: C2L64_09935.
Step 14: trans-Dec-2-enoyl-CoA <=> (S)-Hydroxydecanoyl-CoA. (S)-Hydroxydecanoyl-CoA <=> trans-Dec-2-enoyl-CoA + H2O (R04744, EC 4.2.1.17). Catalysed by enoyl-CoA hydratase: C2L64_16025, C2L64_51885.
Step 15: (S)-Hydroxydecanoyl-CoA <=> 3-Oxodecanoyl-CoA. (S)-Hydroxydecanoyl-CoA + NAD+ <=> 3-Oxodecanoyl-CoA + NADH + H+ (R04743, EC 1.1.1.35). Catalysed by 3-hydroxyacyl-CoA dehydrogenase: C2L64_41860, C2L64_44210, C2L64_02165, C2L64_08700.
Step 16: 3-Oxodecanoyl-CoA <=> Octanoyl-CoA + Acetyl-CoA. Octanoyl-CoA + Acetyl-CoA <=> CoA + 3-Oxodecanoyl-CoA (R03778, EC 2.3.1.16). Catalysed by acetyl-CoA acyltransferase: C2L64_02170.
Step 17: Octanoyl-CoA => trans-Oct-2-enoyl-CoA. Octanoyl-CoA + FAD <=> trans-Oct-2-enoyl-CoA + FADH2 (R03777, EC 1.3.8.7, 1.3.99.-). Catalysed by acyl-CoA dehydrogenase: C2L64_38450, C2L64_18745, C2L64_27865, C2L64_40690, C2L64_11340; acyl-CoA dehydrogenase: C2L64_09935.
Step 18: trans-Oct-2-enoyl-CoA <=> (S)-3-Hydroxyoctanoyl-CoA. (S)-3-Hydroxyoctanoyl-CoA <=> trans-Oct-2-enoyl-CoA + H2O (R04746, EC 4.2.1.17). Catalysed by enoyl-CoA hydratase: C2L64_16025, C2L64_51885.
Step 19: (S)-3-Hydroxyoctanoyl-CoA <=> 3-Oxooctanoyl-CoA. (S)-3-Hydroxyoctanoyl-CoA + NAD+ <=> 3-Oxooctanoyl-CoA + NADH + H+ (R04745, EC 1.1.1.35). Catalysed by 3-hydroxyacyl-CoA dehydrogenase: C2L64_41860, C2L64_44210, C2L64_02165, C2L64_08700.
Step 20: 3-Oxooctanoyl-CoA <=> Hexanoyl-CoA + Acetyl-CoA. Hexanoyl-CoA + Acetyl-CoA <=> CoA + 3-Oxooctanoyl-CoA (R04747, EC 2.3.1.16). Catalysed by acetyl-CoA acyltransferase: C2L64_02170.
Step 21: Hexanoyl-CoA => trans-Hex-2-enoyl-CoA. Hexanoyl-CoA + FAD <=> trans-Hex-2-enoyl-CoA + FADH2 (R04751, EC 1.3.8.1, 1.3.8.7, 1.3.99.-). Catalysed by butyryl-CoA dehydrogenase: C2L64_01140; acyl-CoA dehydrogenase: C2L64_38450, C2L64_18745, C2L64_27865, C2L64_40690, C2L64_11340; acyl-CoA dehydrogenase: C2L64_09935.
Step 22: trans-Hex-2-enoyl-CoA <=> (S)-Hydroxyhexanoyl-CoA. (S)-Hydroxyhexanoyl-CoA <=> trans-Hex-2-enoyl-CoA + H2O (R04749, EC 4.2.1.17). Catalysed by enoyl-CoA hydratase: C2L64_16025, C2L64_51885.
Step 23: (S)-Hydroxyhexanoyl-CoA <=> 3-Oxohexanoyl-CoA. (S)-Hydroxyhexanoyl-CoA + NAD+ <=> 3-Oxohexanoyl-CoA + NADH + H+ (R04748, EC 1.1.1.35). Catalysed by 3-hydroxyacyl-CoA dehydrogenase: C2L64_41860, C2L64_44210, C2L64_02165, C2L64_08700.
Step 24: 3-Oxohexanoyl-CoA <=> Butanoyl-CoA + Acetyl-CoA. Acetyl-CoA + Butanoyl-CoA <=> CoA + 3-Oxohexanoyl-CoA (R01177, EC 2.3.1.16, 2.3.1.9). Catalysed by acetyl-CoA C-acetyltransferase: C2L64_08990, C2L64_09025, C2L64_47575, C2L64_20010, C2L64_01150, C2L64_09955, C2L64_41855, C2L64_08690; acetyl-CoA acyltransferase: C2L64_02170.
Step 25: Butanoyl-CoA => Crotonoyl-CoA. Butanoyl-CoA + FAD <=> FADH2 + Crotonoyl-CoA (R01175, EC 1.3.8.1, 1.3.8.7, 1.3.99.-). Catalysed by butyryl-CoA dehydrogenase: C2L64_01140; acyl-CoA dehydrogenase: C2L64_38450, C2L64_18745, C2L64_27865, C2L64_40690, C2L64_11340; acyl-CoA dehydrogenase: C2L64_09935.
Step 26: Crotonoyl-CoA <=> (S)-3-Hydroxybutanoyl-CoA. (S)-3-Hydroxybutanoyl-CoA <=> Crotonoyl-CoA + H2O (R03026, EC 4.2.1.17). Catalysed by enoyl-CoA hydratase: C2L64_16025, C2L64_51885.
Step 27: (S)-3-Hydroxybutanoyl-CoA <=> Acetoacetyl-CoA. (S)-3-Hydroxybutanoyl-CoA + NAD+ <=> Acetoacetyl-CoA + NADH + H+ (R01975, EC 1.1.1.35). Catalysed by 3-hydroxyacyl-CoA dehydrogenase: C2L64_41860, C2L64_44210, C2L64_02165, C2L64_08700.
Step 28: Acetoacetyl-CoA <=> Acetyl-CoA. 2 Acetyl-CoA <=> CoA + Acetoacetyl-CoA (R00238, EC 2.3.1.16, 2.3.1.9). Catalysed by acetyl-CoA C-acetyltransferase: C2L64_08990, C2L64_09025, C2L64_47575, C2L64_20010, C2L64_01150, C2L64_09955, C2L64_41855, C2L64_08690; acetyl-CoA acyltransferase: C2L64_02170.

## Further reactions
- Hexadecanoic acid <=> Palmitoyl-CoA. ATP + Hexadecanoic acid + CoA <=> AMP + Palmitoyl-CoA + Diphosphate (R01280, EC 6.2.1.3). Catalysed by long-chain-fatty-acid---CoA ligase: C2L64_52585, C2L64_15970, C2L64_09960, C2L64_42020, C2L64_40120, C2L64_48980, C2L64_02895.
- Glutaryl-CoA => Crotonoyl-CoA. Glutaryl-CoA + FAD <=> FADH2 + Crotonoyl-CoA + CO2 (R02487, EC 1.3.8.6). Catalysed by glutaryl-CoA dehydrogenase: C2L64_07820, C2L64_14570.
- Primary alcohol <=> Aldehyde. Primary alcohol + NAD+ <=> Aldehyde + NADH + H+ (R00623, EC 1.1.1.1). Catalysed by S-(hydroxymethyl)glutathione dehydrogenase / alcohol dehydrogenase: C2L64_02675; alcohol dehydrogenase, propanol-preferring: C2L64_31080, C2L64_40325.
- Aldehyde <=> Fatty acid. Aldehyde + NAD+ + H2O <=> Fatty acid + NADH + H+ (R00631, EC 1.2.1.3). Catalysed by aldehyde dehydrogenase (NAD+): C2L64_28275, C2L64_36850, C2L64_36935, C2L64_22095, C2L64_29005, C2L64_12210, C2L64_40195, C2L64_10855, C2L64_06900, C2L64_28370, C2L64_27945.
- Oxidized rubredoxin => Reduced rubredoxin. 2 Reduced rubredoxin + NAD+ + H+ <=> 2 Oxidized rubredoxin + NADH (R02000, EC 1.18.1.3). Catalysed by 3-phenylpropionate/trans-cinnamate dioxygenase ferredoxin reductase component: C2L64_30110, C2L64_30145, C2L64_32580, C2L64_35410, C2L64_31395, C2L64_29310.

## Modules complete in this genome
- beta-Oxidation, acyl-CoA synthesis (M00086)
- beta-Oxidation (M00087)
